Pathway: alpha-Linolenic acid metabolism - Xanthomonas hyacinthi
KEGG pathway xhy00592
Organism: Xanthomonas hyacinthi (Prokaryotes > Bacteria > other Gammaproteobacteria > Xanthomonas)
Derived from the reference map by orthology, which does not show that the pathway is active here.
Only part of this genome's gene assignments is listed here.
Class: Metabolism > Lipid metabolism

Reactions
* 3-Oxo-OPC8-CoA => OPC6-CoA. OPC6-CoA + Acetyl-CoA <=> CoA + 3-Oxo-OPC8-CoA (R07891, EC 2.3.1.16). Catalysed by acetyl-CoA acyltransferase: FZ025_18650.
* 3-Oxo-OPC6-CoA => OPC4-CoA. OPC4-CoA + Acetyl-CoA <=> CoA + 3-Oxo-OPC6-CoA (R07895, EC 2.3.1.16). Catalysed by acetyl-CoA acyltransferase: FZ025_18650.
* 3-Oxo-OPC4-CoA => (+)-7-Isojasmonic acid CoA. (+)-7-Isojasmonic acid CoA + Acetyl-CoA <=> CoA + 3-Oxo-OPC4-CoA (R07899, EC 2.3.1.16). Catalysed by acetyl-CoA acyltransferase: FZ025_18650.
